Histidine biosynthesis in Nostoc azollae 0708

Genome GCF_000196515.1 (Cyanobacteriota); 9 of 11 orthologous groups present.

- PrsA, Phosphoribosylpyrophosphate synthetase (COG0462; EC 2.7.6.1): AAZO_RS20785 (WP_013192713.1, 338 aa)
- HisG, ATP phosphoribosyltransferase (COG0040; EC 2.4.2.17): AAZO_RS11630 (WP_013191390.1, 214 aa)
- HisI2, Phosphoribosyl-ATP pyrophosphohydrolase (COG0140; EC 3.6.1.31): AAZO_RS12705 (WP_013191568.1, 216 aa)
- HisI1, Phosphoribosyl-AMP cyclohydrolase (COG0139; EC 3.5.4.19): AAZO_RS12705 (WP_013191568.1, 216 aa)
- HisA, Phosphoribosylformimino-5-aminoimidazole carboxamide ribonucleotide (ProFAR) isomerase (COG0106; EC 5.3.1.16): AAZO_RS13085 (WP_013191625.1, 257 aa)
- HisF, Imidazole glycerol-phosphate, synthase subunit (COG0107; EC 4.3.2.10): AAZO_RS09015 (WP_013191002.1, 257 aa)
- HisH, Imidazole glycerol-phosphate synthase, glutamine amidotransferase subunit (COG0118; EC 4.3.2.10): AAZO_RS10165 (WP_013191179.1, 211 aa)
- HisB2, Imidazole glycerol-phosphate dehydratase (COG0131; EC 4.2.1.19): AAZO_RS05160 (WP_013190438.1, 198 aa)
- HisD, Histidinol dehydrogenase (COG0141; EC 1.1.1.23): AAZO_RS04970 (WP_013190405.1, 441 aa)
Not found in this genome: HisB1/GmhB (COG0241), HIS2 (COG1387)
